Histidine metabolism in Bdellovibrio bacteriovorus str Tiberius
Subsystem of AGORA2 Bdellovibrio bacteriovorus str Tiberius, a genome-scale metabolic model of Bdellovibrio bacteriovorus str Tiberius, version 2.01. It holds 9 reactions and 11 genes.

1. Histidase, EC 4.3.1.3
   L-histidine → Ammonium + Urocanate  (cytosol)
   Genes: BDT_RS13385

2. Urocanase, EC 4.2.1.49
   H2O + Urocanate → 4-Imidazolone-5-propanoate  (cytosol)
   Genes: BDT_RS13380

3. Imidazolonepropionase, EC 3.5.2.7
   4-Imidazolone-5-propanoate + H2O → N-Formimidoyl-L-glutamate + H+  (cytosol)
   Genes: BDT_RS13250 or BDT_RS03040

4. formimidoylglutamase, EC 3.5.3.8
   N-Formimidoyl-L-glutamate + H2O + H+ → Formamide + L-glutamate  (cytosol)
   Genes: BDT_RS09005

5. Histidinol-phosphate aminotransferase (EC 2.6.1.9)
   2-Oxoglutarate + L-Histidinol phosphate ⇌ L-glutamate + 3-(Imidazol-4-yl)-2-oxopropyl phosphate  (cytosol)
   Genes: unknown gene and BDT_RS04970

6. Nforglu[c] amidohydrolase, EC 3.5.1.68
   H2O + N-Formyl-L-glutamate ⇌ Formate + L-glutamate  (cytosol)
   Genes: BDT_RS08050

7. Imidazole-glycerol-3-phosphate synthase, EC 2.4.2.-
   L-glutamine + 5-[(5-phospho-1-deoxyribulos-1-ylamino)methylideneamino]-1-(5-phosphoribosyl)imidazole-4-carboxamide → 5-Amino-1-(5-Phospho-D-ribosyl)imidazole-4-carboxamide + D-erythro-1-(Imidazol-4-yl)glycerol 3-phosphate + L-glutamate + H+  (cytosol)
   Genes: BDT_RS08440 and BDT_RS08445

8. Imidazole Acetaldeyde Dehydrogenase, EC 1.2.1.3
   H2O + imidazole-4-acetaldehyde + NAD+ → 2 H+ + imidazol-4-ylacetate + NADH  (cytosol)
   Genes: BDT_RS11155

9. iad[c] amidohydrolase, EC 3.5.1.4
   H2O + Indole-3-acetamide → indole-3-acetate + Ammonium  (cytosol)
   Genes: BDT_RS04440

Genes: BDT_RS09005, BDT_RS13385, BDT_RS04970, BDT_RS08440, BDT_RS08445, BDT_RS11155, BDT_RS04440, BDT_RS13250, BDT_RS03040, BDT_RS08050, BDT_RS13380